Organism: Rattus norvegicus

Ligands in cell-cell communication lists:
Tnfsf13: listed by ConnectomeDB2025; inferred from the human pair; PMID 10956646
Tnfsf13b: listed by ConnectomeDB2025; inferred from the human pair; PMID 10801128, 10956646

Receptor: Tnfrsf13b